Organism: Acerihabitans arboris. Proteins placed by automatic annotation (unreviewed entries).

Sub-pathway: (S)-lactate from pyruvate
Step 1 of 1: L-lactate dehydrogenase (EC 1.1.1.27). Genes: ldh (GRH90_05870, A0A845SC16)
  (S)-lactate + NAD(+) = pyruvate + NADH + H(+) [RHEA:23444]

Not placed at a step:
Other members. Genes: GRH90_06205 (A0A845SM56)

Pathway: pyruvate fermentation to lactate (fermentation) in Acerihabitans arboris.
